LPS lipid A biosynthesis in Winogradskyella ouciana

Class: Bacterial outer membrane biogenesis. Proteins placed by automatic annotation (unreviewed entries).

Member: UDP-3-O-(3-hydroxymyristoyl)glucosamine N-acyltransferase (EC 2.3.1.191). Genes: lpxD (F1003_01560, A0A7K1G8V1)
  a UDP-3-O-[(3R)-3-hydroxyacyl]-alpha-D-glucosamine + a (3R)-hydroxyacyl-[ACP] = a UDP-2-N,3-O-bis[(3R)-3-hydroxyacyl]-alpha-D-glucosamine + holo-[ACP] + H(+) [RHEA:53836]
